Lipids in Planococcus rifietoensis M8
Subsystem of EMBL GEMs Planococcus rifietoensis M8, a genome-scale metabolic model of Planococcus rifietoensis M8. It holds 7 reactions and 13 genes.
The model file names no subsystems; reactions are grouped by the subsystem or pathway that their identifiers have in BiGG, VMH, KEGG or MetaCyc, so a group may be only a fragment of its pathway.

1. Acetyl CoA C acyltransferase  decanoyl CoA, EC 2.3.1.16
   Acetyl-CoA + Decanoyl CoA <-> 3-Oxododecanoyl-CoA + CoA  (cytosol)
   Genes: WP_058381223.1

2. Acetyl CoA C acyltransferase  dodecanoyl CoA
   Acetyl-CoA + Dodecanoyl CoA n C120CoA <-> 3-Oxotetradecanoyl-CoA + CoA  (cytosol)
   Genes: WP_058381223.1

3. Acyl CoA dehydrogenase  2 methylbutnoyl CoA, EC 1.3.99.2
   O2 + 2 2-Methylbutanoyl-CoA -> 2 H2O + 2 Trans-2-Methylbut-2-enoyl-CoA  (cytosol)
   Genes: WP_058380922.1 or WP_058381222.1 or WP_058383704.1

4. Acyl CoA dehydrogenase  decanoyl CoA, EC 1.1.1, 1.3.99.3
   NAD+ + Decanoyl CoA <-> Trans-Dec-2-enoyl-CoA + H+ + NADH  (cytosol)
   Genes: WP_058382938.1 or WP_058382939.1

5. Acyl CoA dehydrogenase  dodecanoyl CoA
   NAD+ + Dodecanoyl CoA n C120CoA <-> H+ + NADH + Trans Dodec 2 enoyl CoA  (cytosol)
   Genes: WP_058382938.1 or WP_058382939.1

6. 3 hydroxyacyl CoA dehydrogenase
   NAD+ + 3-Hydroxy-2-methylpropanoate -> H+ + NADH + S Methylmalonate semialdehyde  (cytosol)
   Genes: WP_058381224.1

7. B-ketoacyl synthetase (n-C14:0), EC 2.3.1.41
   Acetyl-CoA + 17 H+ + 6 Malonyl-CoA + 12 NADPH -> 6 CO2 + 7 CoA + 5 H2O + 12 NADP+ + Tetradecanoate (n-C14:0)  (cytosol)
   Genes: WP_058381348.1 and WP_058382585.1 and WP_058382976.1 and WP_058383384.1 and WP_058383559.1 and WP_058383560.1